MapMan bin: Nucleotide metabolism > purines > catabolism > guanosine deaminase (GSDA)
Species: Aquilegia oxysepala
Database: MapMan bin assignment (PLAZA 5.0)
Identifier: 6.1.5.2
Parent bin: Nucleotide metabolism > purines > catabolism

Genes assigned to this bin (2):
- Aqoxy2G02473
- Aqoxy5G02839
